Ubiquinone biosynthesis in Rhipidura dahli

Class: Cofactor biosynthesis. Proteins placed by automatic annotation (unreviewed entries).

Member: 4-hydroxybenzoate polyprenyltransferase (EC 2.5.1.39). Genes: Ubiad1 (RHIDAH_R08606, A0A7K9VZG2)
  all-trans-decaprenyl diphosphate + 4-hydroxybenzoate = 4-hydroxy-3-(all-trans-decaprenyl)benzoate + diphosphate [RHEA:44564]
  menadiol + (2E,6E,10E)-geranylgeranyl diphosphate = menaquinol-4 + diphosphate [RHEA:74083]
Other members. Genes: Coq8a (RHIDAH_R09434, A0A7K9WQ99), Coq9 (RHIDAH_R04195, A0A7K9WVH5)
